Sucrose metabolism in Priestia megaterium NBRC 15308 = ATCC 14581

Class: Glycan biosynthesis. Proteins placed by automatic annotation (unreviewed entries).

Other members. Genes: BG04_3874 (A0A0B6AC50), BG04_775 (A0A0B6AKM6), BG04_681 (A0A0B6AN37)
